Pathway: Terpenoid backbone biosynthesis - Paraburkholderia phymatum
KEGG pathway bph00900
Organism: Paraburkholderia phymatum (Prokaryotes > Bacteria > Betaproteobacteria > Paraburkholderia)
The steps and any description are KEGG's general ones. This genome's genes are matched to them by orthology.
Class: Metabolism > Metabolism of terpenoids and polyketides

C5 isoprenoid biosynthesis, non-mevalonate pathway (module M00096, partly present)
1. D-Glyceraldehyde 3-phosphate + Pyruvate <=> 1-Deoxy-D-xylulose 5-phosphate. Pyruvate + D-Glyceraldehyde 3-phosphate <=> 1-Deoxy-D-xylulose 5-phosphate + CO2 (R05636, EC 2.2.1.7). Catalysed by 1-deoxy-D-xylulose-5-phosphate synthase: Bphy_3948.
2. 1-Deoxy-D-xylulose 5-phosphate => 2-C-Methyl-D-erythritol 4-phosphate. 2-C-Methyl-D-erythritol 4-phosphate + NADP+ <=> 1-Deoxy-D-xylulose 5-phosphate + NADPH + H+ (R05688, EC 1.1.1.267). Catalysed by 1-deoxy-D-xylulose-5-phosphate reductoisomerase: Bphy_1332.
3. 2-C-Methyl-D-erythritol 4-phosphate => 4-(Cytidine 5'-diphospho)-2-C-methyl-D-erythritol. 2-C-Methyl-D-erythritol 4-phosphate + CTP <=> 4-(Cytidine 5'-diphospho)-2-C-methyl-D-erythritol + Diphosphate (R05633, EC 2.7.7.60). Catalysed by 2-C-methyl-D-erythritol 4-phosphate cytidylyltransferase: Bphy_0998.
4. 4-(Cytidine 5'-diphospho)-2-C-methyl-D-erythritol => 2-Phospho-4-(cytidine 5'-diphospho)-2-C-methyl-D-erythritol. 4-(Cytidine 5'-diphospho)-2-C-methyl-D-erythritol + ATP <=> 2-Phospho-4-(cytidine 5'-diphospho)-2-C-methyl-D-erythritol + ADP (R05634, EC 2.7.1.148). Catalysed by 4-diphosphocytidyl-2-C-methyl-D-erythritol kinase: Bphy_0316.
5. 2-Phospho-4-(cytidine 5'-diphospho)-2-C-methyl-D-erythritol => 2-C-Methyl-D-erythritol 2,4-cyclodiphosphate. 2-Phospho-4-(cytidine 5'-diphospho)-2-C-methyl-D-erythritol <=> 2-C-Methyl-D-erythritol 2,4-cyclodiphosphate + CMP (R05637, EC 4.6.1.12). Catalysed by 2-C-methyl-D-erythritol 2,4-cyclodiphosphate synthase: Bphy_0999.
6. 2-C-Methyl-D-erythritol 2,4-cyclodiphosphate => 1-Hydroxy-2-methyl-2-butenyl 4-diphosphate. 2-C-Methyl-D-erythritol 2,4-cyclodiphosphate + 2 Reduced ferredoxin <=> 1-Hydroxy-2-methyl-2-butenyl 4-diphosphate + H2O + 2 Oxidized ferredoxin (R08689, EC 1.17.7.1). Catalysed by (E)-4-hydroxy-3-methylbut-2-enyl-diphosphate synthase: Bphy_1420. Alternatively: 1-Hydroxy-2-methyl-2-butenyl 4-diphosphate + H2O + Oxidized flavodoxin <=> 2-C-Methyl-D-erythritol 2,4-cyclodiphosphate + Reduced flavodoxin (R10859, EC 1.17.7.3). Catalysed by (E)-4-hydroxy-3-methylbut-2-enyl-diphosphate synthase: Bphy_1420.
7. 1-Hydroxy-2-methyl-2-butenyl 4-diphosphate => Isopentenyl diphosphate. 1-Hydroxy-2-methyl-2-butenyl 4-diphosphate + 2 Reduced ferredoxin + 2 H+ <=> Isopentenyl diphosphate + 2 Oxidized ferredoxin + H2O (R05884, EC 1.17.7.4). Catalysed by 4-hydroxy-3-methylbut-2-en-1-yl diphosphate reductase: Bphy_4130, Bphy_0587.
8. Isopentenyl diphosphate <=> Dimethylallyl diphosphate. Reaction R01123. No gene is listed for this step.

C10-C20 isoprenoid biosynthesis, bacteria (module M00364, partly present)
1. Dimethylallyl diphosphate + Isopentenyl diphosphate => Geranyl diphosphate. Dimethylallyl diphosphate + Isopentenyl diphosphate <=> Diphosphate + Geranyl diphosphate (R01658, EC 2.5.1.1). Catalysed by farnesyl diphosphate synthase: Bphy_3949.
2. Geranyl diphosphate + Isopentenyl diphosphate => trans,trans-Farnesyl diphosphate. Geranyl diphosphate + Isopentenyl diphosphate <=> Diphosphate + trans,trans-Farnesyl diphosphate (R02003, EC 2.5.1.10). Catalysed by farnesyl diphosphate synthase: Bphy_3949.
3. trans,trans-Farnesyl diphosphate + Isopentenyl diphosphate => Geranylgeranyl diphosphate. Reaction R02061. No gene is listed for this step.

Further reactions
Acetyl-CoA <=> Acetoacetyl-CoA. 2 Acetyl-CoA <=> CoA + Acetoacetyl-CoA (R00238, EC 2.3.1.16, 2.3.1.9). Catalysed by acetyl-CoA C-acetyltransferase: Bphy_0975, Bphy_4941, Bphy_1030, Bphy_0178, Bphy_1703, Bphy_0970, Bphy_4497, Bphy_4922.
trans-Anhydromevalonate 5-phosphate => Isopentenyl phosphate. trans-Anhydromevalonate 5-phosphate <=> Isopentenyl phosphate + CO2 (R12895, EC 4.1.1.126). Catalysed by flavin prenyltransferase: Bphy_2724.
1-Hydroxy-2-methyl-2-butenyl 4-diphosphate => Dimethylallyl diphosphate. Dimethylallyl diphosphate + 2 Oxidized ferredoxin + H2O <=> 1-Hydroxy-2-methyl-2-butenyl 4-diphosphate + 2 Reduced ferredoxin + 2 H+ (R08210, EC 1.17.7.4). Catalysed by 4-hydroxy-3-methylbut-2-en-1-yl diphosphate reductase: Bphy_4130, Bphy_0587.
trans,trans-Farnesyl diphosphate => di-trans,poly-cis-Undecaprenyl diphosphate. trans,trans-Farnesyl diphosphate + 8 Isopentenyl diphosphate <=> di-trans,poly-cis-Undecaprenyl diphosphate + 8 Diphosphate (R06447, EC 2.5.1.31). Catalysed by undecaprenyl diphosphate synthase: Bphy_1334.
trans,trans-Farnesyl diphosphate => all-trans-Octaprenyl diphosphate. trans,trans-Farnesyl diphosphate + 5 Isopentenyl diphosphate <=> all-trans-Octaprenyl diphosphate + 5 Diphosphate (R09248, EC 2.5.1.90). Catalysed by octaprenyl-diphosphate synthase: Bphy_2653.
S-Farnesyl protein => Protein C-terminal S-farnesyl-L-cysteine. S-Farnesyl protein + H2O <=> Protein C-terminal S-farnesyl-L-cysteine + Peptide (R09845, EC 3.4.24.84). Catalysed by STE24 endopeptidase: Bphy_0777.
